Organism: Methanocaldococcus lauensis. Proteins placed by automatic annotation (unreviewed entries).

Sub-pathway: N(1)-(5-phospho-D-ribosyl)glycinamide from 5-phospho-alpha-D-ribose 1-diphosphate
Step 1 of 2: amidophosphoribosyltransferase (EC 2.4.2.14). Genes: purF (MLAUSG7_0368, A0A8D6SVI2)
  5-phospho-beta-D-ribosylamine + L-glutamate + diphosphate = 5-phospho-alpha-D-ribose 1-diphosphate + L-glutamine + H2O [RHEA:14905]
Step 2 of 2: phosphoribosylamine--glycine ligase (EC 6.3.4.13). Genes: purD (MLAUSG7_0405, A0A8D6SUY1)
  5-phospho-beta-D-ribosylamine + glycine + ATP = N(1)-(5-phospho-beta-D-ribosyl)glycinamide + ADP + phosphate + H(+) [RHEA:17453]

Sub-pathway: N(2)-formyl-N(1)-(5-phospho-D-ribosyl)glycinamide from N(1)-(5-phospho-D-ribosyl)glycinamide (formate route)
Step 1 of 1: phosphoribosylglycinamide formyltransferase 2 (EC 6.3.1.21). Genes: purT (MLAUSG7_0789, A0A8D6SXB0)
  N(1)-(5-phospho-beta-D-ribosyl)glycinamide + formate + ATP = N(2)-formyl-N(1)-(5-phospho-beta-D-ribosyl)glycinamide + ADP + phosphate + H(+) [RHEA:24829]

Sub-pathway: 5-amino-1-(5-phospho-D-ribosyl)imidazole from N(2)-formyl-N(1)-(5-phospho-D-ribosyl)glycinamide
Step 1 of 2: phosphoribosylformylglycinamidine synthase (EC 6.3.5.3). Genes: purS (MLAUSG7_1437, A0A8D6PTG9), purL (MLAUSG7_0017, A0A8D6SUB9)
  N(2)-formyl-N(1)-(5-phospho-beta-D-ribosyl)glycinamide + L-glutamine + ATP + H2O = 2-formamido-N(1)-(5-O-phospho-beta-D-ribosyl)acetamidine + L-glutamate + ADP + phosphate + H(+) [RHEA:17129]
Step 1 of 2: phosphoribosylformylglycinamidine synthase (EC 6.3.5.3); glutaminase (EC 3.5.1.2). Genes: purQ (MLAUSG7_1225, A0A8D6SX01)
  N(2)-formyl-N(1)-(5-phospho-beta-D-ribosyl)glycinamide + L-glutamine + ATP + H2O = 2-formamido-N(1)-(5-O-phospho-beta-D-ribosyl)acetamidine + L-glutamate + ADP + phosphate + H(+) [RHEA:17129]
  L-glutamine + H2O = L-glutamate + NH4(+) [RHEA:15889]
Step 2 of 2: phosphoribosylformylglycinamidine cyclo-ligase (EC 6.3.3.1). Genes: purM (MLAUSG7_0369, A0A8D6SYY2)
  2-formamido-N(1)-(5-O-phospho-beta-D-ribosyl)acetamidine + ATP = 5-amino-1-(5-phospho-beta-D-ribosyl)imidazole + ADP + phosphate + H(+) [RHEA:23032]

Sub-pathway: 5-amino-1-(5-phospho-D-ribosyl)imidazole-4-carboxylate from 5-amino-1-(5-phospho-D-ribosyl)imidazole (N5-CAIR route)
Step 2 of 2: 5-(carboxyamino)imidazole ribonucleotide mutase (EC 5.4.99.18). Genes: purE (MLAUSG7_0286, A0A8D6PPN8)
  5-carboxyamino-1-(5-phospho-D-ribosyl)imidazole + H(+) = 5-amino-1-(5-phospho-D-ribosyl)imidazole-4-carboxylate [RHEA:13193]

Sub-pathway: 5-amino-1-(5-phospho-D-ribosyl)imidazole-4-carboxamide from 5-amino-1-(5-phospho-D-ribosyl)imidazole-4-carboxylate
Step 1 of 2: phosphoribosylaminoimidazolesuccinocarboxamide synthase (EC 6.3.2.6). Genes: purC (MLAUSG7_1436, A0A8D6SYN8)
  5-amino-1-(5-phospho-D-ribosyl)imidazole-4-carboxylate + L-aspartate + ATP = (2S)-2-[5-amino-1-(5-phospho-beta-D-ribosyl)imidazole-4-carboxamido]succinate + ADP + phosphate + 2 H(+) [RHEA:22628]
Step 2 of 2: adenylosuccinate lyase (EC 4.3.2.2). Genes: purB (MLAUSG7_1327, A0A8D6SX57)
  (2S)-2-[5-amino-1-(5-phospho-beta-D-ribosyl)imidazole-4-carboxamido]succinate = 5-amino-1-(5-phospho-beta-D-ribosyl)imidazole-4-carboxamide + fumarate [RHEA:23920]
  N(6)-(1,2-dicarboxyethyl)-AMP = fumarate + AMP [RHEA:16853]

Sub-pathway: 5-formamido-1-(5-phospho-D-ribosyl)imidazole-4-carboxamide from 5-amino-1-(5-phospho-D-ribosyl)imidazole-4-carboxamide (formate route)
Step 1 of 1: formate--phosphoribosylaminoimidazolecarboxamide ligase (EC 6.3.4.23). Genes: purP (MLAUSG7_1026, A0A8D6SUY0)
  5-amino-1-(5-phospho-beta-D-ribosyl)imidazole-4-carboxamide + formate + ATP = 5-formamido-1-(5-phospho-D-ribosyl)imidazole-4-carboxamide + ADP + phosphate [RHEA:24836]

Sub-pathway: IMP from 5-formamido-1-(5-phospho-D-ribosyl)imidazole-4-carboxamide
Step 1 of 1: IMP cyclohydrolase (EC 3.5.4.10). Genes: purO (MLAUSG7_0737, A0A8D6SZP9)
  IMP + H2O = 5-formamido-1-(5-phospho-D-ribosyl)imidazole-4-carboxamide [RHEA:18445]

Pathway: IMP biosynthesis via de novo pathway (purine metabolism) in Methanocaldococcus lauensis.
